Pathway: Porphyrin metabolism - Turicibacter sanguinis
KEGG pathway tsg00860
Organism: Turicibacter sanguinis (Prokaryotes > Bacteria > other Bacillota > Turicibacter)
Derived from the reference map by orthology, which does not show that the pathway is active here.
Class: Metabolism > Metabolism of cofactors and vitamins

## Cobalamin biosynthesis, cobyrinate a,c-diamide => cobalamin (module M00122, complete in this genome)
1. Cob(II)yrinate a,c diamide => Adenosyl cobyrinate a,c diamide. 2 ATP + 2 Cob(II)yrinate a,c diamide + [Reduced NADPH---hemoprotein reductase] <=> 2 Triphosphate + 2 Adenosyl cobyrinate a,c diamide + [Oxidized NADPH---hemoprotein reductase] (R12184, EC 2.5.1.17). Catalysed by cob(I)alamin adenosyltransferase: HLK68_07610.
2. Adenosyl cobyrinate a,c diamide => Adenosyl cobyrinate hexaamide. Adenosyl cobyrinate a,c diamide + 4 L-Glutamine + 4 ATP + 4 H2O <=> Adenosyl cobyrinate hexaamide + 4 L-Glutamate + 4 Orthophosphate + 4 ADP (R05225, EC 6.3.5.10). Catalysed by adenosylcobyric acid synthase: HLK68_07675.
3. Adenosyl cobyrinate hexaamide => Adenosyl cobinamide. ATP + Adenosyl cobyrinate hexaamide + (R)-1-Aminopropan-2-ol <=> ADP + Orthophosphate + Adenosyl cobinamide (R07302, EC 6.3.1.10). Catalysed by adenosylcobinamide-phosphate synthase: HLK68_07635.
4. Adenosyl cobinamide => Adenosyl cobinamide phosphate. Adenosyl cobinamide + ATP <=> Adenosyl cobinamide phosphate + ADP (R05221, EC 2.7.1.156). Catalysed by adenosylcobinamide kinase / adenosylcobinamide-phosphate guanylyltransferase: HLK68_07615, HLK68_07625. Alternatively: Adenosyl cobinamide + GTP <=> Adenosyl cobinamide phosphate + GDP (R06558, EC 2.7.1.156). Catalysed by adenosylcobinamide kinase / adenosylcobinamide-phosphate guanylyltransferase: HLK68_07615, HLK68_07625.
  Alternative to steps 3-4: Adenosyl cobyrinate hexaamide => Adenosyl cobinamide phosphate. Adenosyl cobyrinate hexaamide + D-1-Aminopropan-2-ol O-phosphate + ATP <=> Adenosyl cobinamide phosphate + ADP + Orthophosphate (R06529, EC 6.3.1.10). Catalysed by adenosylcobinamide-phosphate synthase: HLK68_07635.
5. Adenosyl cobinamide phosphate => Adenosine-GDP-cobinamide. Adenosyl cobinamide phosphate + GTP <=> Adenosine-GDP-cobinamide + Diphosphate (R05222, EC 2.7.7.62). Catalysed by adenosylcobinamide kinase / adenosylcobinamide-phosphate guanylyltransferase: HLK68_07615, HLK68_07625.
6. New starting compound: Dimethylbenzimidazole => N1-(5-Phospho-alpha-D-ribosyl)-5,6-dimethylbenzimidazole. Nicotinate D-ribonucleotide + Dimethylbenzimidazole <=> Nicotinate + N1-(5-Phospho-alpha-D-ribosyl)-5,6-dimethylbenzimidazole + H+ (R04148, EC 2.4.2.21). Catalysed by nicotinate-nucleotide--dimethylbenzimidazole phosphoribosyltransferase: cobT (HLK68_07605).
7. N1-(5-Phospho-alpha-D-ribosyl)-5,6-dimethylbenzimidazole => alpha-Ribazole. N1-(5-Phospho-alpha-D-ribosyl)-5,6-dimethylbenzimidazole + H2O <=> alpha-Ribazole + Orthophosphate (R04594, EC 3.1.3.73). Catalysed by alpha-ribazole phosphatase: HLK68_07630.
8. Adenosine-GDP-cobinamide + alpha-Ribazole => Cobamide coenzyme. Cobamide coenzyme + GMP <=> Adenosine-GDP-cobinamide + alpha-Ribazole (R05223, EC 2.7.8.26). Catalysed by adenosylcobinamide-GDP ribazoletransferase: HLK68_07620.

## Siroheme biosynthesis, glutamyl-tRNA => siroheme (module M00846, partly present)
1. L-Glutamyl-tRNA(Glu) => (S)-4-Amino-5-oxopentanoate. L-Glutamyl-tRNA(Glu) + NADPH + H+ <=> (S)-4-Amino-5-oxopentanoate + tRNA(Glu) + NADP+ (R04109, EC 1.2.1.70). Catalysed by glutamyl-tRNA reductase: HLK68_10080.
2. (S)-4-Amino-5-oxopentanoate => 5-Aminolevulinate. 5-Aminolevulinate <=> (S)-4-Amino-5-oxopentanoate (R02272, EC 5.4.3.8). Catalysed by glutamate-1-semialdehyde 2,1-aminomutase: hemL (HLK68_10085).
3. 5-Aminolevulinate => Porphobilinogen. 2 5-Aminolevulinate <=> Porphobilinogen + 2 H2O (R00036, EC 4.2.1.24). Catalysed by porphobilinogen synthase: hemB (HLK68_10105).
4. Porphobilinogen => Hydroxymethylbilane. 4 Porphobilinogen + H2O <=> Hydroxymethylbilane + 4 Ammonia (R00084, EC 2.5.1.61). Catalysed by hydroxymethylbilane synthase: hemC (HLK68_10095).
5. Hydroxymethylbilane => Uroporphyrinogen III. Hydroxymethylbilane <=> Uroporphyrinogen III + H2O (R03165, EC 4.2.1.75). Catalysed by uroporphyrinogen III methyltransferase / synthase: cobA (HLK68_10100).
6. Uroporphyrinogen III => Precorrin 2. 2 S-Adenosyl-L-methionine + Uroporphyrinogen III <=> 2 S-Adenosyl-L-homocysteine + Precorrin 2 (R03194, EC 2.1.1.107). Catalysed by uroporphyrinogen III methyltransferase / synthase: cobA.
7. Precorrin 2 => Sirohydrochlorin. Precorrin 2 + NAD+ <=> Sirohydrochlorin + NADH + H+ (R03947, EC 1.3.1.76). Catalysed by precorrin-2 dehydrogenase: HLK68_10110.
8. Sirohydrochlorin => Siroheme. Reaction R02864. No gene is listed for this step.

## Further reactions
  Sirohydrochlorin => Cobalt-sirohydrochlorin. Sirohydrochlorin + Cobalt ion <=> Cobalt-sirohydrochlorin + 2 H+ (R05807, EC 4.99.1.3). Catalysed by sirohydrochlorin cobaltochelatase: HLK68_10090.
  Cob(I)yrinate a,c diamide => Adenosyl cobyrinate a,c diamide. Cob(I)yrinate a,c diamide + ATP <=> Adenosyl cobyrinate a,c diamide + Triphosphate (R05220, EC 2.5.1.17). Catalysed by cob(I)alamin adenosyltransferase: HLK68_07610.
  Heme => Biliverdin + Fe2+. Heme + 6 Reduced ferredoxin + 3 Oxygen + 6 H+ <=> Biliverdin + Fe2+ + CO + 6 Oxidized ferredoxin + 3 H2O (R11579, EC 1.14.15.20). Catalysed by heme oxygenase (biliverdin-producing, ferredoxin): HLK68_08825.
  Heme => Biliverdin-IX-delta + Fe2+. Heme + 3 Reduced acceptor + 3 Oxygen <=> Biliverdin-IX-delta + CO + Fe2+ + 3 Acceptor + 3 H2O (R11816, EC 1.14.99.58). Catalysed by heme oxygenase (biliverdin-IX-beta and delta-forming): HLK68_07495.
  Heme => Biliverdin-IX-beta + Fe2+. Heme + 3 Reduced acceptor + 3 Oxygen <=> Biliverdin-IX-beta + CO + Fe2+ + 3 Acceptor + 3 H2O (R11817, EC 1.14.99.58). Catalysed by heme oxygenase (biliverdin-IX-beta and delta-forming): HLK68_07495.
  Cob(I)alamin => Cobamide coenzyme. ATP + Cob(I)alamin <=> Triphosphate + Cobamide coenzyme (R01492, EC 2.5.1.17). Catalysed by cob(I)alamin adenosyltransferase: HLK68_07610.
  L-Threonine O-3-phosphate => D-1-Aminopropan-2-ol O-phosphate. L-Threonine O-3-phosphate <=> D-1-Aminopropan-2-ol O-phosphate + CO2 (R06530, EC 4.1.1.81). Catalysed by threonine-phosphate decarboxylase: HLK68_07640.
  Cobinamide => Adenosyl cobinamide. ATP + Cobinamide <=> Triphosphate + Adenosyl cobinamide (R07268, EC 2.5.1.17). Catalysed by cob(I)alamin adenosyltransferase: HLK68_07610.

## Modules complete in this genome
  Cobalamin biosynthesis, cobyrinate a,c-diamide => cobalamin (M00122)
